Organism: Camptotheca acuminata
Source: CacuminataCyc enzyme list, placed on PMN pathways by enzyme name (computationally predicted pathway/genome database)

Steps:
1. (3S)-2,3-epoxy-2,3-dihydrosqualene => cycloartenol (EC 5.4.99.8)
   enzyme: cycloartenol synthase, encoded by CACGENE20020, CACGENE20021

Genes (2): CACGENE20020, CACGENE20021

Pathway name: cycloartenol biosynthesis

Identifier: PWY-8028
Pathway class: Sterol Biosynthesis; Triterpenoid Biosynthesis
Linked pathways: cycloartenol -> ergosterol biosynthesis II; (3S)-2,3-epoxy-2,3-dihydrosqualene -> epoxysqualene biosynthesis
Evidence in the reference record: experimental
References: PMID 18154734

Summary (from the reference record of this pathway):
Oxidosqualene cyclases (OSCs) are among the most conserved sterol bosynthetic enzymes at the sequence level, and homologues have been detected in all species capable of sterol synthesis. There are two main types of sterols-producing OSCs based on the end product of the cyclization: EC 5.4.99.7, lanosterol synthase, which is found in animals, fungi, choanozoa, trypanosomatids, dinoflagellates, and some bacteria such as Methylococcus capsulatus; and EC 5.4.99.8, cycloartenol synthase, which is found in higher plants, red and green algae, amoebozoa, diatoms, euglenids, heterolobosea and some bacteria such as Stigmatella aurantiaca (see cycloartenol biosynthesis) [PMID 12519197, 24596261]. A rare third type is EC 5.4.99.47, parkeol synthase [PMID 21526825]. The reaction catalyzed by OSCs is remarkably complex [PMID 16754609]. The key steps in the cyclization include: 1. Positioning of squalene 2,3-epoxide in a prefolded configuration within the active site. 2. Protonation of the epoxide group by a catalytic acid. 3. Ring formation, during which cation intermediates are stabilized by cation–π interactions with aromatic residues of the active site, followed by migration of the cation out to C20. 4. Skeletal rearrangement via hydride- and methyl-shifts (largely spontaneous) as the proton migrates back to a region of high π-electron density around the B/C rings. 5. Deprotonation by basic residues to quench the final protosteryl cation; the position of the deprotonation determines the OSC product (lanosterol versus cycloartenol). It has been proposed that the ancestral sterol biosynthesis pathway produced cycloartenol as a final product, and that the evolution of the pathway beyond cycloartenol took place only as a result of the rising concentrations of oxygen in the atmosphere following the onset of photosynthesis [PMID 9383366].
